One subsystem of EMBL GEMs Hoeflea phototrophica DFL 43, a genome-scale metabolic model of Hoeflea phototrophica DFL 43: 14 reactions and 1 gene.
The model file names no subsystems; reactions are grouped by the subsystem or pathway that their identifiers have in BiGG, VMH, KEGG or MetaCyc, so a group may be only a fragment of its pathway.

- Coenzyme A + C10:0-Medium-chain length Polyhydroxyalkanoate. -> (R)-Hydroxydecanoyl-CoA + Medium-chain length Polyhydroxyalkanoate growing. in the cytosol. DPHAPC100, no gene assigned.
- (R)-Hydroxydecanoyl-CoA + Medium-chain length Polyhydroxyalkanoate growing. -> Coenzyme A + C10:0-Medium-chain length Polyhydroxyalkanoate. in the cytosol. PHAPC100, encoded by WP_007197523.1.
- (R)-3-Hydroxydodecanoyl-CoA + Medium-chain length Polyhydroxyalkanoate growing. -> Coenzyme A + C12:0-Medium-chain length Polyhydroxyalkanoate. in the cytosol. PHAPC120, encoded by WP_007197523.1.
- Coenzyme A + C12:0-Medium-chain length Polyhydroxyalkanoate. -> (R)-3-Hydroxydodecanoyl-CoA + Medium-chain length Polyhydroxyalkanoate growing. in the cytosol. DPHAPC120, no gene assigned.
- (R)-Hydroxydodecanoyl-5-en-CoA + Medium-chain length Polyhydroxyalkanoate growing. -> Coenzyme A + C12:1-Medium-chain length Polyhydroxyalkanoate. in the cytosol. PHAPC121, encoded by WP_007197523.1.
- Coenzyme A + C12:1-Medium-chain length Polyhydroxyalkanoate. -> (R)-Hydroxydodecanoyl-5-en-CoA + Medium-chain length Polyhydroxyalkanoate growing. in the cytosol. DPHAPC121, no gene assigned.
- (R)-3-hydroxytetradecanoyl-coa + Medium-chain length Polyhydroxyalkanoate growing. -> Coenzyme A + C14:0-Medium-chain length Polyhydroxyalkanoate. in the cytosol. PHAPC140, encoded by WP_007197523.1.
- Coenzyme A + C14:0-Medium-chain length Polyhydroxyalkanoate. -> (R)-3-hydroxytetradecanoyl-coa + Medium-chain length Polyhydroxyalkanoate growing. in the cytosol. DPHAPC140, no gene assigned.
- (R)-3-hydroxy-cis-myristol-7-eoyl-CoA + Medium-chain length Polyhydroxyalkanoate growing. -> Coenzyme A + C14:1-Medium-chain length Polyhydroxyalkanoate. in the cytosol. PHAPC141, encoded by WP_007197523.1.
- Coenzyme A + C14:1-Medium-chain length Polyhydroxyalkanoate. -> (R)-3-hydroxy-cis-myristol-7-eoyl-CoA + Medium-chain length Polyhydroxyalkanoate growing. in the cytosol. DPHAPC141, no gene assigned.
- (R)-Hydroxyhexanoyl-CoA + Medium-chain length Polyhydroxyalkanoate growing. -> Coenzyme A + C6:0-Medium-chain length Polyhydroxyalkanoate in the cytosol. PHAPC60, encoded by WP_007197523.1.
- Coenzyme A + C6:0-Medium-chain length Polyhydroxyalkanoate -> (R)-Hydroxyhexanoyl-CoA + Medium-chain length Polyhydroxyalkanoate growing. in the cytosol. DPHAPC60, no gene assigned.
- (R)-Hydroxyoctanoyl-CoA + Medium-chain length Polyhydroxyalkanoate growing. -> Coenzyme A + C8:0-Medium-chain length Polyhydroxyalkanoate. in the cytosol. PHAPC80, encoded by WP_007197523.1.
- Coenzyme A + C8:0-Medium-chain length Polyhydroxyalkanoate. -> (R)-Hydroxyoctanoyl-CoA + Medium-chain length Polyhydroxyalkanoate growing. in the cytosol. DPHAPC80, no gene assigned.

Subsystem: PHAs Metabolism